Organism: Nocardioides JS614, genome GCF_000015265.1 (Actinomycetota); 6 of 8 orthologous groups of one pathway present.

- CysN, Sulfate adenylyltransferase large subunit (COG2895; EC 2.7.7.4): NOCA_RS22760 (WP_011757634.1, 432 aa)
- CysC, Adenylylsulfate kinase (COG0529; EC 2.7.1.25): NOCA_RS26125 (WP_011757631.1, 670 aa)
- CysH, Phosphoadenylyl sulfate (PAPS) reductase (COG0175; EC 1.8.4.8): NOCA_RS00580 (WP_011751530.1, 229 aa), NOCA_RS00650 (WP_011751543.1, 233 aa), NOCA_RS13355 (WP_011755796.1, 248 aa), NOCA_RS20665 (WP_197687689.1, 273 aa), NOCA_RS22755 (WP_011757633.1, 304 aa)
- CysI, Sulfite reductase beta subunit (hemoprotein) (COG0155; EC 1.8.1.2): NOCA_RS13365 (WP_011755798.1, 573 aa), NOCA_RS16135 (WP_011756333.1, 282 aa), NOCA_RS18755 (WP_011756845.1, 207 aa), NOCA_RS20660 (WP_011757224.1, 648 aa)
- CysE, Serine acetyltransferase (COG1045; EC 2.3.1.30): NOCA_RS23270 (WP_011757732.1, 202 aa)
- CysK, Cysteine synthase (COG0031; EC 2.5.1.47): NOCA_RS06195 (WP_041546282.1, 465 aa), NOCA_RS08050 (WP_011754774.1, 320 aa), NOCA_RS09640 (WP_011755087.1, 507 aa), NOCA_RS23275 (WP_011757733.1, 309 aa)
Not found in this genome: MET3 (COG2046), CysJ (COG0369)

Pathway or system: Cysteine biosynthesis.
